thiazole component of thiamine diphosphate biosynthesis III

Organism: Solanum tuberosum
Source: PotatoCyc table of 20230103 (computationally predicted pathway/genome database)

Reactions in order:
1. glycine + a [protein]-L-cysteine + NAD+ => 2-carboxylate-4-methyl-5-beta-(ethyl adenosine 5-diphosphate) thiazole + nicotinamide + a [protein]-2-aminoprop-2-enoate + 3 H2O + 2 H+ (EC 2.4.2.60; RXNQT-4300)
   no enzyme is linked to this step in the database
2. 2-carboxylate-4-methyl-5-beta-(ethyl adenosine 5-diphosphate) thiazole + H2O => AMP + 4-methyl-5-(2-phosphooxyethyl)thiazole + CO2 + H+ (RXNQT-4301)
   no enzyme is linked to this step in the database

Identifier: PWY-6909
Pathway class: Thiazole Biosynthesis
Part of: superpathway of thiamine diphosphate biosynthesis III (eukaryotes)
Linked pathways: 4-methyl-5-(2-phosphooxyethyl)thiazole -> thiamine diphosphate biosynthesis IV (eukaryotes)
Evidence in the reference record: experimental
References: PMID 8790291, 18652458, 22031445

Summary (from the reference record of this pathway):
General Background Thiamin diphosphate, also known as vitamin B1, is known to play a fundamental role in energy metabolism. It is an essential cofactor for a variety of enzymes such as transketolase, pyruvate dehydrogenase, pyruvate decarboxylase, and α-ketoglutarate dehydrogenase [PMID 15326535]. Its discovery followed from the original early research on the anti-beriberi factor found in rice bran. Beriberi, a neurological disease, was particularly prevalent in Asia, where the refining of rice resulted in the removal of the thiamin-containing husk. Thiamin is synthesized de novo by microorganisms, plants and some lower eukaryotes (e.g. Plasmodium), but not by higher eukaryotes, which must obtain it through their diet. About This Pathway Thiamin phosphate is formed by the coupling of two moieties, the pyrimidine 4-amino-2-methyl-5-(diphosphomethyl)pyrimidine and the thiazole 4-methyl-5-(2-phosphooxyethyl)thiazole, which are produced by two different pathways. This pathway describes the formation of the thiazole moiety in eukaryotes. Genetic studies in Saccharomyces cerevisiae have demonstrated that THI4 is the only gene required for thiamin thiazole formation [PMID 7941734]. The donor of the sulfur incorporated in adenylated thiazole was elusive for a long time. It has been shown that THI4 promotes a very unusual chemical reaction in which it acts as a co-substrate and supplies the sulfur through an iron-dependent transfer from an internal cysteine amino acid residue (Cys-205) to the reaction product. The reaction converts Cys-205 to 2-aminoprop-2-enoate and renders THI4 inactive. Hence, THI4 represents a single-turnover (suicide) enzyme [PMID 22031445]. Insofar THI4 resembles another single-turnover enzyme, i.e. 4-amino-2-methyl-5-phosphomethylpyrimidine synthase (THI5) which is involved in the pyrimidine moiety formation in Saccharomyces cerevisiae (see 4-amino-2-methyl-5-diphosphomethylpyrimidine biosynthesis (yeast)). The protein, overexpressed in Escherichia coli, copurified with its product (adenylated thiazole) and two additional adenylated intermediates that shed light on its complex mechanism [PMID 18652458]. Similarly, in the plant Arabidopsis thaliana the multifunctional protein THI1 is sufficient for thiazole production. While it has been shown that NAD and glycine are substrates for the enzyme, the exact source of sulfur for THI1 is still not known. The THI1 protein localizes to the chloroplasts, suggesting that this part of the pathway occurs in this organelle [PMID 11575719, 18048325, 17174261, 18332905]. However, THI1 can also localize to the mitochondria [PMID 11575719], and the downstream TPK1 and TPK2 enzymes are both cytosolic in Arabidopsis [PMID 17611796], suggesting that intermediates in the vitamin B1 biosynthesis pathway may need to be transported out of organelles for thiamine diphosphate synthesis to be completed.
